Glycolysis in Streptomyces aurantiacus

Class: Carbohydrate degradation. Proteins placed by automatic annotation (unreviewed entries).

Sub-pathway: D-glyceraldehyde 3-phosphate and glycerone phosphate from D-glucose
Step 2 of 4: glucose-6-phosphate isomerase (EC 5.3.1.9). Genes: pgi1 (GCM10017557_12710, A0A7G1NV08), pgi2 (GCM10017557_63060, A0A7G1PCG2)
  alpha-D-glucose 6-phosphate = beta-D-fructose 6-phosphate [RHEA:11816]
Step 3 of 4: diphosphate--fructose-6-phosphate 1-phosphotransferase (EC 2.7.1.90). Genes: pfkA1 (GCM10017557_60790, A0A7G1PBU4)
  beta-D-fructose 6-phosphate + diphosphate = beta-D-fructose 1,6-bisphosphate + phosphate + H(+) [RHEA:13613]
Step 3 of 4: 6-phosphofructokinase (EC 2.7.1.11). Genes: pfkA2 (GCM10017557_24890, A0A7G1P142), pfkA3 (GCM10017557_71980, A0A7G1PAE3)
  beta-D-fructose 6-phosphate + ATP = beta-D-fructose 1,6-bisphosphate + ADP + H(+) [RHEA:16109]
Step 4 of 4: fructose-bisphosphate aldolase (EC 4.1.2.13). Genes: fba (GCM10017557_44890, A0A7G1P741)
  beta-D-fructose 1,6-bisphosphate = D-glyceraldehyde 3-phosphate + dihydroxyacetone phosphate [RHEA:14729]

Sub-pathway: D-glyceraldehyde 3-phosphate from glycerone phosphate
Step 1 of 1: triose-phosphate isomerase (EC 5.3.1.1). Genes: GCM10017557_02960 (A0A7G1NV11), tpiA (GCM10017557_63030, A0A7G1PBQ8)
  D-glyceraldehyde 3-phosphate = dihydroxyacetone phosphate [RHEA:18585]

Sub-pathway: pyruvate from D-glyceraldehyde 3-phosphate
Step 2 of 5: phosphoglycerate kinase (EC 2.7.2.3). Genes: pgk (GCM10017557_63020, A0A7G1P6P6)
  (2R)-3-phosphoglycerate + ATP = (2R)-3-phospho-glyceroyl phosphate + ADP [RHEA:14801]
Step 3 of 5: phosphoglycerate mutase (2,3-diphosphoglycerate-dependent) (EC 5.4.2.11); phosphoglycerate mutase (2,3-diphosphoglycerate-independent) (EC 5.4.2.12). Genes: gpmA (GCM10017557_38410, A0A7G1P1U1)
  (2R)-2-phosphoglycerate = (2R)-3-phosphoglycerate [RHEA:15901]
Step 4 of 5: phosphopyruvate hydratase (EC 4.2.1.11). Genes: eno1 (GCM10017557_32200, A0A7G1P156)
  (2R)-2-phosphoglycerate = phosphoenolpyruvate + H2O [RHEA:10164]
Step 5 of 5: pyruvate kinase (EC 2.7.1.40). Genes: GCM10017557_24920 (A0A7G1NW58), GCM10017557_62080 (A0A7G1P7T0)
  pyruvate + ATP = phosphoenolpyruvate + ADP + H(+) [RHEA:18157]
